Organism: Dyadobacter soli. Proteins placed by automatic annotation (unreviewed entries).

Sub-pathway: 7,8-dihydroneopterin triphosphate from GTP
Step 1 of 1: GTP cyclohydrolase I (EC 3.5.4.16). Genes: folE (SAMN04487996_13013, A0A1G8A841)
  GTP + H2O = 7,8-dihydroneopterin 3'-triphosphate + formate + H(+) [RHEA:17473]

Pathway: 7,8-dihydroneopterin triphosphate biosynthesis (cofactor biosynthesis) in Dyadobacter soli.
